Cellular respiration > oxidative phosphorylation > NADH dehydrogenase complex > non-core modules > carbonic anhydrase component (gamma-CA)
Solanum lycopersicum, MapMan bin assignment (PLAZA 5.0)

Identifier: 2.4.1.4.10
Parent bin: Cellular respiration > oxidative phosphorylation > NADH dehydrogenase complex > non-core modules

Genes assigned to this bin (3):
- LOC101243858 (gamma carbonic anhydrase 1, mitochondrial)
- LOC101264478 (gamma carbonic anhydrase 1, mitochondrial)
- LOC101266937 (gamma carbonic anhydrase 2, mitochondrial)
